Glutathione biosynthesis in Nyctibius bracteatus

Class: Sulfur metabolism. Proteins placed by automatic annotation (unreviewed entries).

Sub-pathway: glutathione from L-cysteine and L-glutamate
Step 1 of 2: glutamate--cysteine ligase (EC 6.3.2.2). Genes: Gclc (NYCBRA_R13060, A0A7K8T906)
  L-cysteine + L-glutamate + ATP = gamma-L-glutamyl-L-cysteine + ADP + phosphate + H(+) [RHEA:13285]
Step 2 of 2: glutathione synthase (EC 6.3.2.3). Genes: Gss (NYCBRA_R07325, A0A7K8SGY1)
  gamma-L-glutamyl-L-cysteine + glycine + ATP = glutathione + ADP + phosphate + H(+) [RHEA:13557]
  gamma-L-glutamyl-(2S)-2-aminobutanoate + glycine + ATP = ophthalmate + ADP + phosphate + H(+) [RHEA:72075]

Not placed at a step:
Other members. Genes: Gclm (NYCBRA_R07664, A0A7K8SNK4)
